Vesicle trafficking > regulation of membrane tethering and fusion > RAB-GTPase activities
Galdieria sulphuraria, MapMan bin assignment (Mercator4 X4, Ensembl Plants 39)

Identifier: 22.9.1
Parent bin: Vesicle trafficking > regulation of membrane tethering and fusion
Child terms with annotated genes: Vesicle trafficking > regulation of membrane tethering and fusion > RAB-GTPase activities > A-class RAB GTPase (2); Vesicle trafficking > regulation of membrane tethering and fusion > RAB-GTPase activities > B-class RAB GTPase (1); Vesicle trafficking > regulation of membrane tethering and fusion > RAB-GTPase activities > D-class RAB GTPase (1); Vesicle trafficking > regulation of membrane tethering and fusion > RAB-GTPase activities > G-class RAB GTPase (1); Vesicle trafficking > regulation of membrane tethering and fusion > RAB-GTPase activities > H-class RAB GTPase (1)

Vesicle trafficking > regulation of membrane tethering and fusion > RAB-GTPase activities > A-class RAB GTPase (2):
- Gasu_11810 (Rab family, other)
- Gasu_38760 (Rab family, other)

Vesicle trafficking > regulation of membrane tethering and fusion > RAB-GTPase activities > B-class RAB GTPase (1):
- Gasu_47510 (Rab family, other)

Vesicle trafficking > regulation of membrane tethering and fusion > RAB-GTPase activities > D-class RAB GTPase (1):
- Gasu_58900 (Rab family, other)

Vesicle trafficking > regulation of membrane tethering and fusion > RAB-GTPase activities > G-class RAB GTPase (1):
- Gasu_50230 (Rab family, other)

Vesicle trafficking > regulation of membrane tethering and fusion > RAB-GTPase activities > H-class RAB GTPase (1):
Gasu_01430
